# SERPIND1
Organism: Pan troglodytes

Receptors in cell-cell communication lists:
1. LRP1: listed by ConnectomeDB2025; inferred from the human pair; PMID 8626456